Organism: Streptococcus sinensis. Proteins placed by automatic annotation (unreviewed entries).

Sub-pathway: D-glyceraldehyde 3-phosphate and glycerone phosphate from D-tagatose 6-phosphate
Step 1 of 2: tagatose-6-phosphate kinase (EC 2.7.1.144). Genes: lacC (SSIN_0946, A0A0A0DER0), SSIN_1342 (A0A0A0DIP3)
  D-tagatofuranose 6-phosphate + ATP = D-tagatofuranose 1,6-bisphosphate + ADP + H(+) [RHEA:12420]
Step 2 of 2: tagatose-bisphosphate aldolase (EC 4.1.2.40). Genes: lacD (SSIN_0945, A0A0A0DGK2), lacD (SSIN_1075, A0A0A0DJG8)
  D-tagatofuranose 1,6-bisphosphate = D-glyceraldehyde 3-phosphate + dihydroxyacetone phosphate [RHEA:22948]

Pathway: D-tagatose 6-phosphate degradation (carbohydrate metabolism) in Streptococcus sinensis.
